MapMan bin: Nutrient uptake > transition metal homeostasis > transport > metal chelator nicotianamine transporter (TCR)
Species: Lotus japonicus
Database: MapMan bin assignment (MapMan store resource 543)
Identifier: 25.4.4.2
Parent bin: Nutrient uptake > transition metal homeostasis > transport

Genes assigned to this bin (3):
- lotjagi1g1v0432400
- lotjagi5g1v0267200
- lotjagi5g1v0351000
